CTP biosynthesis via salvage pathway in Paenibacillus borealis

Class: Pyrimidine metabolism. Proteins placed by automatic annotation (unreviewed entries).

Sub-pathway: CTP from cytidine
Step 1 of 3: uridine/cytidine kinase (EC 2.7.1.48). Genes: udk (PBOR_01240, A0A089MGL2)
  uridine + ATP = UMP + ADP + H(+) [RHEA:16825]
  cytidine + ATP = CMP + ADP + H(+) [RHEA:24674]
